Predicted complex DENND6A-MTMR1-PKN3
Organism: Homo sapiens
Complex Portal accession: CPX-23107

Components:
- MTMR1 (Phosphatidylinositol-3-phosphate phosphatase MTMR1, UniProt Q13613)
- PKN3 (Serine/threonine-protein kinase N3, UniProt Q6P5Z2)
- DENND6A (Protein DENND6A, UniProt Q8IWF6)

hu.MAP: huMAP3_07321.1
Evidence: machine learning method evidence used in automatic assertion (ECO:0008004)